# Cytoskeleton organisation > microfilament network > actin polymerisation > Arp2/3 actin polymerization initiation complex > component ArpC4

Organism: Punica granatum
Source: MapMan bin assignment (PLAZA 5.0)

Genes assigned to this bin (1):
- PGR083G1334

Identifier: 20.2.2.1.6
Parent bin: Cytoskeleton organisation > microfilament network > actin polymerisation > Arp2/3 actin polymerization initiation complex
